A KEGG organism pathway
Organism: Candidatus Methylopumilus universalis (Prokaryotes > Bacteria > Betaproteobacteria > Methylopumilus)
The steps and any description are KEGG's general ones. This genome's genes are matched to them by orthology.
Only part of this genome's gene assignments is listed here.

## Reactions
* L-Glutamate <=> Ammonia + 2-Oxoglutarate. L-Glutamate + NADP+ + H2O <=> 2-Oxoglutarate + Ammonia + NADPH + H+ (R00248, EC 1.4.1.13). Catalysed by glutamate synthase (NADPH) large chain: FIT94_06480.
* L-Glutamine + 2-Oxoglutarate => L-Glutamate. 2 L-Glutamate + NADP+ <=> L-Glutamine + 2-Oxoglutarate + NADPH + H+ (R00114, EC 1.4.1.13). Catalysed by glutamate synthase (NADPH) large chain: FIT94_06480.
* L-Glutamine => Ammonia + L-Glutamate. L-Glutamine + H2O <=> L-Glutamate + Ammonia (R00256, EC 6.3.5.5). Catalysed by carbamoyl-phosphate synthase large subunit: carB (FIT94_04730); carbamoyl-phosphate synthase small subunit: carA (FIT94_04735).
* L-Glutamine => Carbamoyl phosphate. 2 ATP + L-Glutamine + HCO3- + H2O <=> 2 ADP + Orthophosphate + L-Glutamate + Carbamoyl phosphate (R00575, EC 6.3.5.5). Catalysed by carbamoyl-phosphate synthase large subunit: carB; carbamoyl-phosphate synthase small subunit: carA.
* L-Glutamine => D-Glucosamine 6-phosphate. L-Glutamine + D-Fructose 6-phosphate <=> L-Glutamate + D-Glucosamine 6-phosphate (R00768, EC 2.6.1.16). Catalysed by glutamine---fructose-6-phosphate transaminase (isomerizing): glmS (FIT94_06580).
* L-Glutamine => 5-Phosphoribosylamine. 5-Phosphoribosylamine + Diphosphate + L-Glutamate <=> L-Glutamine + 5-Phospho-alpha-D-ribose 1-diphosphate + H2O (R01072, EC 2.4.2.14). Catalysed by amidophosphoribosyltransferase: purF (FIT94_03130).
* L-Aspartate <=> Oxaloacetate. L-Aspartate + 2-Oxoglutarate <=> Oxaloacetate + L-Glutamate (R00355, EC 2.6.1.1). Catalysed by aspartate aminotransferase: FIT94_03295.
* L-Aspartate => Oxaloacetate. L-Aspartate + H2O + Oxygen <=> Oxaloacetate + Ammonia + Hydrogen peroxide (R00357, EC 1.4.3.16). Catalysed by L-aspartate oxidase: nadB (FIT94_04530).
* L-Aspartate <=> L-Asparagine. ATP + L-Aspartate + L-Glutamine + H2O <=> AMP + Diphosphate + L-Asparagine + L-Glutamate (R00578, EC 6.3.5.4). Catalysed by asparagine synthase (glutamine-hydrolysing): asnB (FIT94_04055).
* N6-(1,2-Dicarboxyethyl)-AMP => Fumarate. N6-(1,2-Dicarboxyethyl)-AMP <=> Fumarate + AMP (R01083, EC 4.3.2.2). Catalysed by adenylosuccinate lyase: purB (FIT94_02175).
* N-(L-Arginino)succinate => Fumarate. N-(L-Arginino)succinate <=> Fumarate + L-Arginine (R01086, EC 4.3.2.1). Catalysed by argininosuccinate lyase: argH (FIT94_00090).

The pathway described above: Alanine, aspartate and glutamate metabolism - Candidatus Methylopumilus universalis
KEGG pathway muv00250
Class: Metabolism > Amino acid metabolism
